Organism: Sphingomonas kyeonggiensis. Proteins placed by automatic annotation (unreviewed entries).

Sub-pathway: 7,8-dihydroneopterin triphosphate from GTP
Step 1 of 1: GTP cyclohydrolase I (EC 3.5.4.16). Genes: folE (GGR46_000616, A0A7W6JPC0), folE (HNP52_002630, A0A7W7K1Z6)
  GTP + H2O = 7,8-dihydroneopterin 3'-triphosphate + formate + H(+) [RHEA:17473]

Pathway: 7,8-dihydroneopterin triphosphate biosynthesis (cofactor biosynthesis) in Sphingomonas kyeonggiensis.
